# Protein biosynthesis > organelle machinery > mitochondrial ribosome > large ribosomal subunit proteome > component mtRPL17

Organism: Cardamine hirsuta
Source: MapMan bin assignment (PLAZA 5.0)

Genes assigned to this bin (1):
- CARHR278620

Identifier: 17.7.1.1.16
Parent bin: Protein biosynthesis > organelle machinery > mitochondrial ribosome > large ribosomal subunit proteome
